# Pyrimidine metabolism - Leishmania infantum
KEGG pathway lif00240
Organism: Leishmania infantum (Eukaryotes > Protists > Euglenozoa > Kinetoplasts)
Genes are placed on KEGG's reference pathway by orthology. The organism may not use every step.
Class: Metabolism > Nucleotide metabolism

## Pyrimidine deoxyribonucleotide biosynthesis, UDP => dTTP (module M00938, complete in this genome)
(1) UDP => dUDP. dUDP + Thioredoxin disulfide + H2O <=> Thioredoxin + UDP (R02018, EC 1.17.4.1). Catalysed by ribonucleoside-diphosphate reductase subunit M1: LINJ_28_0980; ribonucleoside-diphosphate reductase subunit M2: LINJ_27_1970, LINJ_22_1110.
(2) dUDP <=> dUTP. ATP + dUDP <=> ADP + dUTP (R02331, EC 2.7.4.6). Catalysed by nucleoside-diphosphate kinase: LINJ_32_3100, LINJ_35_3910, LINJ_32_3110.
(3) dUTP => dUMP. dUTP + H2O <=> dUMP + Diphosphate (R02100, EC 3.6.1.23). Catalysed by dUTP diphosphatase: DUT (LINJ_06_0580).
(4) dUMP => dTMP. dUMP + 5,10-Methylenetetrahydrofolate <=> Dihydrofolate + dTMP (R02101, EC 2.1.1.45). Catalysed by dihydrofolate reductase / thymidylate synthase: DHFR-TS (LINJ_06_0890).
(5) dTMP => dTDP. ATP + dTMP <=> ADP + dTDP (R02094, EC 2.7.4.9). Catalysed by dTMP kinase: LINJ_10_0040.
(6) dTDP <=> dTTP. ATP + dTDP <=> ADP + dTTP (R02093, EC 2.7.4.6). Catalysed by nucleoside-diphosphate kinase: LINJ_32_3100, LINJ_35_3910, LINJ_32_3110.

## Pyrimidine ribonucleotide biosynthesis, UMP => UDP/UTP,CDP/CTP (module M00052, complete in this genome)
(1) UMP <=> UDP. ATP + UMP <=> ADP + UDP (R00158, EC 2.7.4.14). Catalysed by UMP-CMP kinase 2, mitochondrial: LINJ_01_0090.
(2) UDP <=> UTP. ATP + UDP <=> ADP + UTP (R00156, EC 2.7.4.6). Catalysed by nucleoside-diphosphate kinase: LINJ_32_3100, LINJ_35_3910, LINJ_32_3110.
(3) UTP => CTP. ATP + UTP + Ammonia <=> ADP + Orthophosphate + CTP (R00571, EC 6.3.4.2). Catalysed by CTP synthase: LINJ_20_0630. Alternatively: ATP + UTP + L-Glutamine + H2O <=> ADP + Orthophosphate + CTP + L-Glutamate (R00573, EC 6.3.4.2). Catalysed by CTP synthase: LINJ_20_0630.
(4) CTP <=> CDP. ATP + CDP <=> ADP + CTP (R00570, EC 2.7.4.6). Catalysed by nucleoside-diphosphate kinase: LINJ_32_3100, LINJ_35_3910, LINJ_32_3110.

## Deoxyribonucleotide biosynthesis, ADP/GDP/CDP/UDP => dATP/dGTP/dCTP/dUTP (module M00053, complete in this genome)
(1) ADP => dADP. dADP + Thioredoxin disulfide + H2O <=> Thioredoxin + ADP (R02017, EC 1.17.4.1). Catalysed by ribonucleoside-diphosphate reductase subunit M1: LINJ_28_0980; ribonucleoside-diphosphate reductase subunit M2: LINJ_27_1970, LINJ_22_1110.
(2) dADP => dATP. ATP + dADP <=> ADP + dATP (R01137, EC 2.7.4.6). Catalysed by nucleoside-diphosphate kinase: LINJ_32_3100, LINJ_35_3910, LINJ_32_3110.
(3) New starting compound: GDP => dGDP. dGDP + Thioredoxin disulfide + H2O <=> GDP + Thioredoxin (R02019, EC 1.17.4.1). Catalysed by ribonucleoside-diphosphate reductase subunit M1: LINJ_28_0980; ribonucleoside-diphosphate reductase subunit M2: LINJ_27_1970, LINJ_22_1110.
(4) dGDP => dGTP. ATP + dGDP <=> ADP + dGTP (R01857, EC 2.7.4.6). Catalysed by nucleoside-diphosphate kinase: LINJ_32_3100, LINJ_35_3910, LINJ_32_3110.
(5) New starting compound: CDP => dCDP. dCDP + Thioredoxin disulfide + H2O <=> Thioredoxin + CDP (R02024, EC 1.17.4.1). Catalysed by ribonucleoside-diphosphate reductase subunit M1: LINJ_28_0980; ribonucleoside-diphosphate reductase subunit M2: LINJ_27_1970, LINJ_22_1110.
(6) dCDP <=> dCTP. ATP + dCDP <=> ADP + dCTP (R02326, EC 2.7.4.6). Catalysed by nucleoside-diphosphate kinase: LINJ_32_3100, LINJ_35_3910, LINJ_32_3110.
(7) New starting compound: UDP => dUDP. Reaction R02018 (LINJ_28_0980, LINJ_27_1970, LINJ_22_1110), as in step 1 of module M00938.
(8) dUDP <=> dUTP. Reaction R02331 (LINJ_32_3100, LINJ_35_3910, LINJ_32_3110), as in step 2 of module M00938.

## Further reactions
L-Glutamine => Carbamoyl phosphate. 2 ATP + L-Glutamine + HCO3- + H2O <=> 2 ADP + Orthophosphate + L-Glutamate + Carbamoyl phosphate (R00575, EC 6.3.5.5). Catalysed by carbamoyl-phosphate synthase: LINJ_16_0590.
Carbamoyl phosphate => N-Carbamoyl-L-aspartate. Carbamoyl phosphate + L-Aspartate <=> Orthophosphate + N-Carbamoyl-L-aspartate (R01397, EC 2.1.3.2). Catalysed by aspartate carbamoyltransferase catalytic subunit: LINJ_16_0550.
N-Carbamoyl-L-aspartate <=> (S)-Dihydroorotate. (S)-Dihydroorotate + H2O <=> N-Carbamoyl-L-aspartate (R01993, EC 3.5.2.3). Catalysed by dihydroorotase: LINJ_16_0580.
(S)-Dihydroorotate <=> Orotate. (S)-Dihydroorotate + Fumarate <=> Orotate + Succinate (R01867, EC 1.3.98.1). Catalysed by dihydroorotate dehydrogenase (fumarate): DHODH (LINJ_16_0540).
Orotate + 5-Phospho-alpha-D-ribose 1-diphosphate <=> Orotidine 5'-phosphate. Orotidine 5'-phosphate + Diphosphate <=> Orotate + 5-Phospho-alpha-D-ribose 1-diphosphate (R01870, EC 2.4.2.10). Catalysed by uridine monophosphate synthetase: LINJ_16_0560.
Orotidine 5'-phosphate => UMP. Orotidine 5'-phosphate <=> UMP + CO2 (R00965, EC 4.1.1.23). Catalysed by uridine monophosphate synthetase: LINJ_16_0560.
Uracil => UMP. UMP + Diphosphate <=> Uracil + 5-Phospho-alpha-D-ribose 1-diphosphate (R00966, EC 2.4.2.9). Catalysed by uracil phosphoribosyltransferase: LINJ_34_1110.
Uridine => UMP. ATP + Uridine <=> ADP + UMP (R00964, EC 2.7.1.48). Catalysed by uridine kinase: LINJ_31_2560.
Uridine => UMP. UTP + Uridine <=> UDP + UMP (R00967). Catalysed by uridine kinase: LINJ_31_2560.
Uridine => UMP. GTP + Uridine <=> GDP + UMP (R00968, EC 2.7.1.48). Catalysed by uridine kinase: LINJ_31_2560.
Uridine => UMP. ITP + Uridine <=> IDP + UMP (R00970). Catalysed by uridine kinase: LINJ_31_2560.
Uridine => Uracil. Uridine + H2O <=> Uracil + D-Ribose (R01080, EC 3.2.2.3). Catalysed by inosine/uridine nucleosidase: NH (LINJ_18_1570).
Uridine => UMP. dGTP + Uridine <=> dGDP + UMP (R01880). Catalysed by uridine kinase: LINJ_31_2560.
Uridine => UMP. dTTP + Uridine <=> dTDP + UMP (R02097). Catalysed by uridine kinase: LINJ_31_2560.
Uridine => UMP. dCTP + Uridine <=> dCDP + UMP (R02327). Catalysed by uridine kinase: LINJ_31_2560.
Uridine => UMP. dUTP + Uridine <=> dUDP + UMP (R02332). Catalysed by uridine kinase: LINJ_31_2560.
UDP => UMP. UDP + H2O <=> UMP + Orthophosphate (R00155, EC 3.6.1.6). Catalysed by ectonucleoside triphosphate diphosphohydrolase 5/6: LINJ_15_0030.
dUMP => dUDP. ATP + dUMP <=> ADP + dUDP (R02098, EC 2.7.4.9). Catalysed by dTMP kinase: LINJ_10_0040.
dUMP => Deoxyuridine. dUMP + H2O <=> Deoxyuridine + Orthophosphate (R02102, EC 3.1.3.89). Catalysed by 5'-deoxynucleotidase: LINJ_35_4170.
Deoxyuridine => dUMP. ATP + Deoxyuridine <=> ADP + dUMP (R02099, EC 2.7.1.21). Catalysed by thymidine kinase: LINJ_21_1450.
dTMP => Thymidine. dTMP + H2O <=> Thymidine + Orthophosphate (R01569, EC 3.1.3.89). Catalysed by 5'-deoxynucleotidase: LINJ_35_4170.
Thymidine => dTMP. ATP + Thymidine <=> ADP + dTMP (R01567, EC 2.7.1.21). Catalysed by thymidine kinase: LINJ_21_1450.
Cytidine => CMP. ATP + Cytidine <=> ADP + CMP (R00513, EC 2.7.1.48). Catalysed by uridine kinase: LINJ_31_2560.
Cytidine => CMP. UTP + Cytidine <=> UDP + CMP (R00516). Catalysed by uridine kinase: LINJ_31_2560.
CMP <=> CDP. ATP + CMP <=> ADP + CDP (R00512, EC 2.7.4.14). Catalysed by UMP-CMP kinase 2, mitochondrial: LINJ_01_0090.
dCMP => Deoxycytidine. dCMP + H2O <=> Deoxycytidine + Orthophosphate (R01664, EC 3.1.3.89). Catalysed by 5'-deoxynucleotidase: LINJ_35_4170.
dCMP <=> dCDP. ATP + dCMP <=> ADP + dCDP (R01665, EC 2.7.4.14). Catalysed by UMP-CMP kinase 2, mitochondrial: LINJ_01_0090.
2'-Deoxy-5-hydroxymethylcytidine-5'-diphosphate => 2'-Deoxy-5-hydroxymethylcytidine-5'-triphosphate. 2'-Deoxy-5-hydroxymethylcytidine-5'-diphosphate + ATP <=> 2'-Deoxy-5-hydroxymethylcytidine-5'-triphosphate + ADP (R00139, EC 2.7.4.6). Catalysed by nucleoside-diphosphate kinase: LINJ_32_3100, LINJ_35_3910, LINJ_32_3110.
Deoxycytidine => Deoxyuridine. Deoxycytidine + H2O <=> Deoxyuridine + Ammonia (R02485, EC 3.5.4.5). Catalysed by cytidine deaminase: LINJ_17_0410.
Cytidine => CMP. GTP + Cytidine <=> GDP + CMP (R00517, EC 2.7.1.48). Catalysed by uridine kinase: LINJ_31_2560.
Cytidine => CMP. dATP + Cytidine <=> dADP + CMP (R01548). Catalysed by uridine kinase: LINJ_31_2560.
Cytidine => Uridine. Cytidine + H2O <=> Uridine + Ammonia (R01878, EC 3.5.4.5). Catalysed by cytidine deaminase: LINJ_17_0410.
Cytidine => CMP. dGTP + Cytidine <=> dGDP + CMP (R02091). Catalysed by uridine kinase: LINJ_31_2560.
Cytidine => CMP. dCTP + Cytidine <=> dCDP + CMP (R02371). Catalysed by uridine kinase: LINJ_31_2560.
Cytidine => CMP. dUTP + Cytidine <=> dUDP + CMP (R02372). Catalysed by uridine kinase: LINJ_31_2560.

## Compounds on the reference map, across all species
UDP; DNA; RNA; CMP; CTP; L-Glutamine; UTP; Urea; beta-Alanine; UMP; Uracil; CDP; 5-Phospho-alpha-D-ribose 1-diphosphate; Carbamoyl phosphate; Thymine; Thymidine; 3-Oxopropanoate; dCMP; Orotate; Uridine; (S)-Dihydroorotate; dTDP; dTMP; dUMP; Cytosine; Malonate; 5,6-Dihydrouracil; N-Carbamoyl-L-aspartate; dCTP; dTTP; dUTP; Cytidine; Deoxyuridine; 2-Deoxy-D-ribose 1-phosphate; dCDP; Barbiturate; Deoxycytidine; 3',5'-Cyclic CMP; 3-Hydroxypropanoate; Orotidine 5'-phosphate; Pseudouridine 5'-phosphate; (R)-3-Amino-2-methylpropanoate; dUDP; 3'-UMP; Carbamate; Pseudouridine; Methylmalonate; 2',3'-Cyclic CMP; 2',3'-Cyclic UMP; 5-Methylcytosine; 3-Ureidopropionate; 5-Hydroxymethyldeoxycytidylate; 5-Methylbarbiturate; 3'-CMP; P1,P4-Bis(5'-uridyl) tetraphosphate; 2'-Deoxy-5-hydroxymethylcytidine-5'-diphosphate; 2'-Deoxy-5-hydroxymethylcytidine-5'-triphosphate; 3-Oxo-3-ureidopropanoate; (Z)-3-Ureidoacrylate peracid; (Z)-3-Peroxyaminoacrylate; Aminoacrylate; Ureidoacrylate; 3-Oxo-3-ureidoisobutyrate; (R)-5,6-Dihydrothymine; (R)-3-Ureidoisobutyrate; 3',5'-Cyclic UMP

## Modules complete in this genome
Pyrimidine ribonucleotide biosynthesis, UMP => UDP/UTP,CDP/CTP (M00052)
Deoxyribonucleotide biosynthesis, ADP/GDP/CDP/UDP => dATP/dGTP/dCTP/dUTP (M00053)
Pyrimidine deoxyribonucleotide biosynthesis, UDP => dTTP (M00938)

## Related pathways
Pentose phosphate pathway; Arginine biosynthesis; Alanine, aspartate and glutamate metabolism; Valine, leucine and isoleucine degradation; beta-Alanine metabolism
